A KEGG organism pathway
Organism: Pseudorhodobacter turbinis (Prokaryotes > Bacteria > Alphaproteobacteria > Pseudorhodobacter)
The steps and any description are KEGG's general ones. This genome's genes are matched to them by orthology.

Reaction sequence 1
1) Phosphatidylethanolamine => Phosphatidyl-N-methylethanolamine. S-Adenosyl-L-methionine + Phosphatidylethanolamine <=> S-Adenosyl-L-homocysteine + Phosphatidyl-N-methylethanolamine (R02056, EC 2.1.1.17). Catalysed by phosphatidylethanolamine/phosphatidyl-N-methylethanolamine N-methyltransferase: EOK75_04295.
2) Phosphatidyl-N-methylethanolamine => Phosphatidyl-N-dimethylethanolamine. S-Adenosyl-L-methionine + Phosphatidyl-N-methylethanolamine <=> S-Adenosyl-L-homocysteine + Phosphatidyl-N-dimethylethanolamine (R03424, EC 2.1.1.71). Catalysed by phosphatidylethanolamine/phosphatidyl-N-methylethanolamine N-methyltransferase: EOK75_04295.
3) Phosphatidyl-N-dimethylethanolamine => Phosphatidylcholine. S-Adenosyl-L-methionine + Phosphatidyl-N-dimethylethanolamine <=> S-Adenosyl-L-homocysteine + Phosphatidylcholine (R01320, EC 2.1.1.71). Catalysed by phosphatidylethanolamine/phosphatidyl-N-methylethanolamine N-methyltransferase: EOK75_04295.

Reaction sequence 2
1) Phosphatidate => CDP-diacylglycerol. CTP + Phosphatidate <=> Diphosphate + CDP-diacylglycerol (R01799, EC 2.7.7.41). Catalysed by phosphatidate cytidylyltransferase: EOK75_14000.
2) CDP-diacylglycerol => Phosphatidylserine. CDP-diacylglycerol + L-Serine <=> CMP + Phosphatidylserine (R01800, EC 2.7.8.8). Catalysed by CDP-diacylglycerol---serine O-phosphatidyltransferase: pssA (EOK75_11345).
3) Phosphatidylserine => Phosphatidylethanolamine. Phosphatidylserine <=> Phosphatidylethanolamine + CO2 (R02055, EC 4.1.1.65). Catalysed by phosphatidylserine decarboxylase: EOK75_11350.

Further reactions
  1,2-Diacyl-sn-glycerol => Phosphatidate. ATP + 1,2-Diacyl-sn-glycerol <=> ADP + Phosphatidate (R02240, EC 2.7.1.107). Catalysed by diacylglycerol kinase (ATP): EOK75_19210.
  sn-Glycero-3-phosphocholine => sn-Glycerol 3-phosphate + Choline. sn-Glycero-3-phosphocholine + H2O <=> Choline + sn-Glycerol 3-phosphate (R01030, EC 3.1.4.46). Catalysed by glycerophosphoryl diester phosphodiesterase: EOK75_01315, EOK75_12200, EOK75_04760.
  sn-Glycerol 3-phosphate <=> Glycerone phosphate. sn-Glycerol 3-phosphate + NAD+ <=> Glycerone phosphate + NADH + H+ (R00842, EC 1.1.1.94). Catalysed by glycerol-3-phosphate dehydrogenase (NAD(P)+): EOK75_08920.
  1-Acyl-sn-glycerol 3-phosphate => Phosphatidate. Phosphatidate + CoA <=> 1-Acyl-sn-glycerol 3-phosphate + Acyl-CoA (R02241, EC 2.3.1.51). Catalysed by 1-acyl-sn-glycerol-3-phosphate acyltransferase: EOK75_11190.
  sn-Glycerol 3-phosphate <=> Glycerone phosphate. sn-Glycerol 3-phosphate + NADP+ <=> Glycerone phosphate + NADPH + H+ (R00844, EC 1.1.1.94). Catalysed by glycerol-3-phosphate dehydrogenase (NAD(P)+): EOK75_08920.
  sn-Glycerol 3-phosphate <=> Glycerone phosphate. sn-Glycerol 3-phosphate + FAD <=> Glycerone phosphate + FADH2 (R00848, EC 1.1.5.3). Catalysed by glycerol-3-phosphate dehydrogenase: EOK75_16590, EOK75_18700.
  sn-Glycerol 3-phosphate => 1-Acyl-sn-glycerol 3-phosphate. Acyl phosphate + sn-Glycerol 3-phosphate <=> 1-Acyl-sn-glycerol 3-phosphate + Orthophosphate (R12241, EC 2.3.1.275). Catalysed by acyl phosphate:glycerol-3-phosphate acyltransferase: plsY (EOK75_11680).
  sn-Glycero-3-phosphoethanolamine => Ethanolamine + sn-Glycerol 3-phosphate. sn-Glycero-3-phosphoethanolamine + H2O <=> Ethanolamine + sn-Glycerol 3-phosphate (R01470, EC 3.1.4.46). Catalysed by glycerophosphoryl diester phosphodiesterase: EOK75_01315, EOK75_12200, EOK75_04760.
  CDP-diacylglycerol => Phosphatidylglycerophosphate. CDP-diacylglycerol + sn-Glycerol 3-phosphate <=> CMP + Phosphatidylglycerophosphate (R01801, EC 2.7.8.5). Catalysed by CDP-diacylglycerol---glycerol-3-phosphate 3-phosphatidyltransferase: pgsA (EOK75_09180).
  Phosphatidylglycerophosphate => Phosphatidylglycerol. Phosphatidylglycerophosphate + H2O <=> Phosphatidylglycerol + Orthophosphate (R02029, EC 3.1.3.27). Catalysed by phosphatidylglycerophosphatase A: EOK75_02800.
  CDP-diacylglycerol + Phosphatidylglycerol => Cardiolipin. Phosphatidylglycerol + CDP-diacylglycerol <=> Cardiolipin + CMP (R02030, EC 2.7.8.41). Catalysed by cardiolipin synthase (CMP-forming): pgsA.
  Phosphatidylglycerol => Cardiolipin. Phosphatidylglycerol + Phosphatidylethanolamine <=> Cardiolipin + Ethanolamine (R11062, EC 2.7.8.-). Catalysed by cardiolipin synthase C: EOK75_17920.
  CDP-diacylglycerol => Phosphatidylcholine. CDP-diacylglycerol + Choline <=> CMP + Phosphatidylcholine (R05794, EC 2.7.8.24). Catalysed by phosphatidylcholine synthase: EOK75_05085.

Other genes on the map
  EOK75_18350: alpha/beta hydrolase [K01048; EC 3.1.1.5]

This pathway is Glycerophospholipid metabolism - Pseudorhodobacter turbinis.
KEGG pathway pseb00564
Class: Metabolism > Lipid metabolism

Modules complete in this genome
  Phosphatidylcholine (PC) biosynthesis, PE => PC (M00091)
  Phosphatidylethanolamine (PE) biosynthesis, PA => PS => PE (M00093)
